Organism: Humulus lupulus

Inferred computationally, by protein orthology, from the curated rice pathway; names of forms and residue numbers follow that pathway's proteins.

Steps:

Reaction 1: ribose-phosphate diphosphokinase
Equation: ATP + R5P -> AMP + PRPP
Compartment: cytosol
Catalysed by: ribose phosphate diphosphokinase, ribose phosphate diphosphokinase activity (EC 2.7.6.1)
Where:
  R5P = D-ribofuranose 5-phosphate(2-)
  PRPP = 5-O-phosphonato-alpha-D-ribofuranosyl diphosphate(5-)
  ribose phosphate diphosphokinase = any of HUMLU_hap_002049F_003.g1.t2, HUMLU_hap_004238F.g3.t2

Genes (2): HUMLU_hap_002049F_003.g1.t2, HUMLU_hap_004238F.g3.t2

Pathway: PRPP biosynthesis I
Plant Reactome R-HLH-1119278

Part of: Nucleotide metabolism